L-leucine biosynthesis in Salegentibacter flavus

Class: Amino-acid biosynthesis. Proteins placed by automatic annotation (unreviewed entries).

Sub-pathway: L-leucine from 3-methyl-2-oxobutanoate
Step 2 of 4: 3-isopropylmalate dehydratase (EC 4.2.1.33). Genes: leuD (SAMN05660413_01766, A0A1I5A9U9), leuC (SAMN05660413_01765, A0A1I5AA46)
  (2R,3S)-3-isopropylmalate = (2S)-2-isopropylmalate [RHEA:32287]
Step 3 of 4: 3-isopropylmalate dehydrogenase (EC 1.1.1.85). Genes: leuB (SAMN05660413_01767, A0A1I5A9R0)
  (2R,3S)-3-isopropylmalate + NAD(+) = 4-methyl-2-oxopentanoate + CO2 + NADH [RHEA:32271]
Step 4 of 4: branched-chain-amino-acid transaminase (EC 2.6.1.42). Genes: SAMN05660413_01297 (A0A1I4ZFE3)
  L-valine + 2-oxoglutarate = 3-methyl-2-oxobutanoate + L-glutamate [RHEA:24813]
  L-leucine + 2-oxoglutarate = 4-methyl-2-oxopentanoate + L-glutamate [RHEA:18321]
  L-isoleucine + 2-oxoglutarate = (S)-3-methyl-2-oxopentanoate + L-glutamate [RHEA:24801]
